Purine metabolism in Entamoeba dispar (strain ATCC PRA-260 / SAW760)
Subsystem of Path2Models BMID000000140639, a genome-scale metabolic model of Entamoeba dispar (strain ATCC PRA-260 / SAW760). It holds 45 reactions and 57 genes.
The model assigns no subsystems; reactions are grouped by the KEGG pathway of their KEGG reaction, so a group may be only a fragment of its pathway. Arrows are two-way because the pipeline did not curate directions.

reaction | equation | compartment | EC | gene rule | PMID
MNXR4545_i: ATP:pyruvate 2-O-phosphotransferase | pyruvate + ATP <=> H(+) + ADP + phosphoenolpyruvate | intracellular | 2.7.1.40 | EDI_143760 or EDI_309660 | -
MNXR59149_i: GTP:pyruvate 2-O-phosphotransferase | H(+) + pyruvate + GTP <=> H(+) + GDP(2-) + phosphoenolpyruvate | intracellular | 2.7.1.40 | EDI_143760 or EDI_309660 | -
MNXR55751_i: GDP phosphohydrolase | H2O + GDP(2-) <=> H(+) + GMP(3-) + phosphate | intracellular | 3.6.1.42, 3.6.1.5, 3.6.1.6 | EDI_058390 or EDI_125320 or EDI_305410 | -
MNXR55568_i: ATP:GMP phosphotransferase | H(+) + GMP(3-) + ATP <=> GDP(2-) + ADP | intracellular | 2.7.4.8 | EDI_332330 | -
MNXR55757_i: ATP:GDP phosphotransferase | H(+) + GTP + ADP <=> ATP + GDP(2-) | intracellular | 2.7.4.6, 2.7.4.8 | EDI_309660 or EDI_143760 | -
MNXR3897_i: GTP diphosphohydrolase (diphosphate-forming) | H2O + GTP <=> H(+) + diphosphate(3-) + GMP(3-) | intracellular | 3.5.4.25, 3.6.1.19, 3.6.1.55, 3.6.1.8, 3.6.1.9 | EDI_078650 | -
MNXR59150_i: ATP:polynucleotide adenylyltransferase | ATP + A 3'-phosphopolynucleotide <=> diphosphate(3-) + A 3'-phosphopolynucleotide | intracellular | 2.7.7.19, 2.7.7.48, 2.7.7.6 | EDI_002920 or EDI_044160 or EDI_058230 or EDI_058890 or EDI_076300 or EDI_085890 or EDI_088050 or EDI_092960 or EDI_096030 or EDI_116030 or EDI_143800 or EDI_169920 or EDI_228230 or EDI_246270 or EDI_248550 or EDI_259550 or EDI_290250 or EDI_303700 or EDI_320930 or EDI_323220 or EDI_336230 or EDI_337350 or EDI_337480 or EDI_338140 or EDI_340990 | -
MNXR59156_i: GTP:RNA guanylyltransferase (DNA-directed) | A 3'-phosphopolynucleotide + GTP <=> diphosphate(3-) + A 3'-phosphopolynucleotide | intracellular | 2.7.7.48, 2.7.7.6 | EDI_002920 or EDI_044160 or EDI_058230 or EDI_058890 or EDI_076300 or EDI_085890 or EDI_088050 or EDI_092960 or EDI_096030 or EDI_116030 or EDI_143800 or EDI_169920 or EDI_228230 or EDI_246270 or EDI_248550 or EDI_259550 or EDI_290250 or EDI_303700 or EDI_320930 or EDI_323220 or EDI_336230 or EDI_337350 or EDI_337480 or EDI_338140 or EDI_340990 | -
MNXR14582_i: Deoxyadenosine 5'-triphosphate:DNA deoxynucleotidyltransferase (DNA-directed) | diphosphate(3-) + DNA <=> dATP + DNA | intracellular | 2.7.7.7 | EDI_025100 or EDI_063580 or EDI_083910 or EDI_113170 or EDI_244370 or EDI_261860 or EDI_346130 or EDI_144470 | -
MNXR55765_i: ATP:dADP phosphotransferase | ATP + dADP <=> dATP + ADP | intracellular | 2.7.4.6 | EDI_309660 or EDI_143760 | -
MNXR59224_i: dATP:pyruvate 2-O-phosphotransferase | pyruvate + dATP <=> H(+) + dADP + phosphoenolpyruvate | intracellular | 2.7.1.40 | EDI_143760 or EDI_309660 | -
MNXR55198_i: ATP:dAMP phosphotransferase | dADP + ADP <=> ATP + dAMP | intracellular | 2.7.4.11, 2.7.4.3 | EDI_271660 | -
MNXR59293_i: dGTP:pyruvate 2-O-phosphotransferase | pyruvate + dGTP(3-) <=> H(+) + dGDP + phosphoenolpyruvate | intracellular | 2.7.1.40 | EDI_143760 or EDI_309660 | -
MNXR55214_i: ATP:dGMP phosphotransferase | dGDP + ADP <=> ATP + dGMP(2-) | intracellular | 2.7.4.12, 2.7.4.8 | EDI_332330 | -
MNXR3894_i: 2'-Deoxyguanosine 5'-triphosphate diphosphohydrolase | H2O + dGTP(3-) <=> H(+) + diphosphate(3-) + dGMP(2-) | intracellular | 3.5.4.25, 3.6.1.-, 3.6.1.19, 3.6.1.23, 3.6.1.55, 3.6.1.56 | EDI_078650 | -
MNXR14583_i: Deoxyguanosine 5'-triphosphate:DNA deoxynucleotidyltransferase (DNA-directed) | diphosphate(3-) + DNA <=> dGTP(3-) + DNA | intracellular | 2.7.7.7 | EDI_025100 or EDI_063580 or EDI_083910 or EDI_113170 or EDI_244370 or EDI_261860 or EDI_346130 or EDI_144470 | -
MNXR55762_i: ATP:dGDP phosphotransferase | H(+) + ATP + dGDP <=> dGTP(3-) + ADP | intracellular | 2.7.4.6 | EDI_309660 or EDI_143760 | -
MNXR4764_i: ATP:sulfate adenylyltransferase | H(+) + ATP + sulfate <=> diphosphate(3-) + adenosine 5'-phosphosulfate | intracellular | 2.7.7.4 | EDI_242810 | -
MNXR513_i: ATP:adenylylsulfate 3'-phosphotransferase | H(+) + 3'-phosphoadenosine-5'-phosphosulfate + ADP <=> adenosine 5'-phosphosulfate + ATP | intracellular | 2.7.1.25 | EDI_091710 or EDI_165200 or EDI_272030 | -
MNXR3904_i: Inosine 5'-triphosphate pyrophosphohydrolase | H2O + ITP(3-) <=> H(+) + diphosphate(3-) + IMP(2-) | intracellular | 3.6.1.-, 3.6.1.19, 3.6.1.8 | EDI_078650 | -
MNXR714_i: AMP aminohydrolase | H(+) + AMP + H2O <=> IMP(2-) + NH4(+) | intracellular | 3.5.4.17, 3.5.4.6 | EDI_065760 | -
MNXR55750_i: IDP phosphohydrolase | H2O + IDP <=> H(+) + IMP(2-) + phosphate | intracellular | 3.1.3.2, 3.1.3.31, 3.6.1.15, 3.6.1.42, 3.6.1.5, 3.6.1.6, 3.6.1.9, 3.6.4.9 | EDI_058390 or EDI_125320 or EDI_305410 | -
MNXR1403_i: Deoxyadenosine aminohydrolase | H(+) + H2O + 2'-deoxyadenosine <=> NH4(+) + 2'-deoxyinosine | intracellular | 3.5.4.17, 3.5.4.4 | EDI_219150 or EDI_240590 | -
MNXR4527_i: Deoxyinosine:orthophosphate ribosyltransferase | hypoxanthine + 2-deoxy-alpha-D-ribose 1-phosphate(2-) <=> phosphate + 2'-deoxyinosine | intracellular | 2.4.2.1, 2.4.2.4 | EDI_172750 or EDI_202830 | -
MNXR466_i: Adenosine aminohydrolase | H(+) + H2O + adenosine <=> NH4(+) + inosine | intracellular | 3.5.4.4 | EDI_219150 or EDI_240590 | -
MNXR4526_i: inosine:phosphate alpha-D-ribosyltransferase | hypoxanthine + alpha-D-ribose 1-phosphate(2-) <=> inosine + phosphate | intracellular | 2.4.2.1, 2.4.2.15, 2.4.2.44 | EDI_172750 or EDI_202830 | -
MNXR56144_i: Inosine ribohydrolase | H2O + inosine <=> hypoxanthine + beta-D-ribose | intracellular | 3.2.2.1, 3.2.2.2, 3.2.2.8 | EDI_192100 | -
MNXR56080_i: Adenosine ribohydrolase | H2O + adenosine <=> adenine + beta-D-ribose | intracellular | 3.2.2.1, 3.2.2.7, 3.2.2.8 | EDI_192100 or EDI_172750 or EDI_202830 | -
MNXR56161_i: Guanosine ribohydrolase | H2O + guanosine <=> guanine + beta-D-ribose | intracellular | 3.2.2.1, 3.2.2.2, 3.2.2.8 | EDI_192100 | -
MNXR56361_i: Xanthosine ribohydrolase | H2O + xanthosine <=> 9H-xanthine + beta-D-ribose | intracellular | 3.2.2.1 | EDI_192100 | -
MNXR4528_i: Xanthosine:orthophosphate ribosyltransferase | 9H-xanthine + alpha-D-ribose 1-phosphate(2-) <=> xanthosine + phosphate | intracellular | 2.4.2.-, 2.4.2.1 | EDI_172750 or EDI_202830 | -
MNXR2844_i: Guanine aminohydrolase | H(+) + H2O + guanine <=> NH4(+) + 9H-xanthine | intracellular | 3.5.4.3 | EDI_113080 | -
MNXR4525_i: Deoxyguanosine:orthophosphate ribosyltransferase | guanine + 2-deoxy-alpha-D-ribose 1-phosphate(2-) <=> 2'-deoxyguanosine + phosphate | intracellular | 2.4.2.1, 2.4.2.4 | EDI_172750 or EDI_202830 | -
MNXR4524_i: guanosine:phosphate alpha-D-ribosyltransferase | guanine + alpha-D-ribose 1-phosphate(2-) <=> guanosine + phosphate | intracellular | 2.4.2.1, 2.4.2.15 | EDI_172750 or EDI_202830 | -
MNXR4522_i: Adenosine:phosphate alpha-D-ribosyltransferase | adenosine + phosphate <=> adenine + alpha-D-ribose 1-phosphate(2-) | intracellular | 2.4.2.1, 2.4.2.28 | EDI_172750 or EDI_202830 or EDI_192100 | -
MNXR4523_i: Deoxyadenosine:orthophosphate ribosyltransferase | adenine + 2-deoxy-alpha-D-ribose 1-phosphate(2-) <=> 2'-deoxyadenosine + phosphate | intracellular | 2.4.2.1, 2.4.2.4 | EDI_172750 or EDI_202830 | -
MNXR55844_i: D-Ribose 1,5-phosphomutase | alpha-D-ribose 1-phosphate(2-) <=> D-ribose 5-phosphate | intracellular | 5.4.2.2, 5.4.2.7 | EDI_174890 or EDI_320690 | -
MNXR55861_i: ATP:D-ribose-5-phosphate diphosphotransferase | H(+) + AMP + 5-phosphoribosyl diphosphate <=> ATP + D-ribose 5-phosphate | intracellular | 2.7.6.1 | EDI_019120 or EDI_061510 | -
MNXR54983_i: ADP-ribose ribophosphohydrolase | H2O + ADP-D-ribose <=> 2 H(+) + AMP + D-ribose 5-phosphate | intracellular | 3.6.1.-, 3.6.1.13, 3.6.1.21, 3.6.1.53 | EDI_144780 | -
MNXR3896_i: XTP pyrophosphohydrolase | H(+) + diphosphate(3-) + 5'-xanthylate(2-) <=> XTP(3-) + H2O | intracellular | 3.6.1.-, 3.6.1.19 | EDI_078650 | -
MNXR55792_i: 2'-Deoxyinosine-5'-triphosphate pyrophosphohydrolase | dITP + H2O <=> H(+) + diphosphate(3-) + dIMP | intracellular | 3.6.1.-, 3.6.1.19 | EDI_078650 | -
MNXR883_i: ATP:ADP phosphatransferase | ATP + ADP <=> ATP + ADP | intracellular | 2.4.2.12, 2.7.4.6, 3.6.4.10 | EDI_309660 or EDI_143760 | -
MNXR479_i: ATP:AMP phosphotransferase | AMP + ATP <=> 2 ADP | intracellular | 2.7.4.3 | EDI_271660 | -
MNXR55766_i: ATP:IDP phosphotransferase | H(+) + ATP + IDP <=> ITP(3-) + ADP | intracellular | 2.7.4.6 | EDI_309660 | -
MNXR55758_i: ATP:dIDP phosphotransferase | dIDP + ATP <=> dITP + ADP | intracellular | 2.7.4.6 | EDI_309660 | -

Genes: EDI_143760, EDI_309660, EDI_019120, EDI_061510, EDI_174890, EDI_320690, EDI_002920, EDI_044160, EDI_058230, EDI_058890, EDI_076300, EDI_085890, EDI_088050, EDI_092960, EDI_096030, EDI_116030, EDI_143800, EDI_169920, EDI_228230, EDI_246270, EDI_248550, EDI_259550, EDI_290250, EDI_303700, EDI_320930, EDI_323220, EDI_336230, EDI_337350, EDI_337480, EDI_338140, EDI_340990, EDI_025100, EDI_063580, EDI_083910, EDI_113170, EDI_244370, EDI_261860, EDI_346130, EDI_144470, EDI_271660, EDI_065760, EDI_219150, EDI_240590, EDI_172750, EDI_202830, EDI_192100, EDI_058390, EDI_125320, EDI_305410, EDI_332330, EDI_113080, EDI_242810, EDI_091710, EDI_165200, EDI_272030, EDI_078650, EDI_144780